MapMan bin: Vesicle trafficking > SNARE target membrane recognition and fusion complexes > R-type SNARE longin components > SEC22-type protein
Species: Ostreococcus lucimarinus
Database: MapMan bin assignment (Mercator4 X4, Ensembl Plants 39)
Identifier: 22.8.5.3
Parent bin: Vesicle trafficking > SNARE target membrane recognition and fusion complexes > R-type SNARE longin components

Genes assigned to this bin (1):
- OSTLU_29604 (hypothetical protein)
